MapMan bin: Chromatin organisation > post-translational histone modification > histone acetylation
Species: Anthoceros agrestis
Database: MapMan bin assignment (PLAZA 5.0)
Identifier: 12.3.1
Parent bin: Chromatin organisation > post-translational histone modification
Child terms with annotated genes: Chromatin organisation > post-translational histone modification > histone acetylation > NuA4 histone acetyltransferase complex (21); Chromatin organisation > post-translational histone modification > histone acetylation > histone acetyltransferase (HAC/HPCAT) (1)

Chromatin organisation > post-translational histone modification > histone acetylation > NuA4 histone acetyltransferase complex (21):
- AagrBONN_evm.TU.Sc2ySwM_117.1651
- AagrBONN_evm.TU.Sc2ySwM_228.1245
- AagrBONN_evm.TU.Sc2ySwM_228.1331
- AagrBONN_evm.TU.Sc2ySwM_228.1694
- AagrBONN_evm.TU.Sc2ySwM_228.2345
- AagrBONN_evm.TU.Sc2ySwM_228.2514
- AagrBONN_evm.TU.Sc2ySwM_228.3163
- AagrBONN_evm.TU.Sc2ySwM_228.3208
- AagrBONN_evm.TU.Sc2ySwM_228.4858
- AagrBONN_evm.TU.Sc2ySwM_340.500
- AagrBONN_evm.TU.Sc2ySwM_344.141
- AagrBONN_evm.TU.Sc2ySwM_344.1570
- AagrBONN_evm.TU.Sc2ySwM_344.3271
- AagrBONN_evm.TU.Sc2ySwM_344.3312
- AagrBONN_evm.TU.Sc2ySwM_362.1458
- AagrBONN_evm.TU.Sc2ySwM_362.2421
- AagrBONN_evm.TU.Sc2ySwM_368.1944
- AagrBONN_evm.TU.Sc2ySwM_368.3436
- AagrBONN_evm.TU.Sc2ySwM_368.463
- AagrBONN_evm.TU.Sc2ySwM_368.861
- AagrBONN_evm.TU.Sc2ySwM_369.188

Chromatin organisation > post-translational histone modification > histone acetylation > histone acetyltransferase (HAC/HPCAT) (1):
- AagrBONN_evm.TU.Sc2ySwM_117.175
